Lactobacillus gorillae strain KZ01(T)=JCM19575(T)=DSM28356(T) (Tjmoutinho/Lactobacillus): Ubiquinone and other terpenoid-quinone biosynthesis
Organism: Limosilactobacillus gorillae
9 reactions and 4 genes.
The model file names no subsystems; reactions are grouped by the subsystem or pathway that their identifiers have in BiGG, VMH, KEGG or MetaCyc, so a group may be only a fragment of its pathway.

- 2-Oxoglutarate + L-Tyrosine ⇌ L-Glutamate + p-hydroxyphenylpyruvate in the cytosol. L-Tyrosine:2-oxoglutarate aminotransferase (EC 2.6.1.1, 2.6.1.5, 2.6.1.57), encoded by 1450649_._3_._peg_._1552 or 1450649_._3_._peg_._419.
- ATP + CoA + Succinylbenzoate → PPi + AMP + H+ + Succinylbenzoyl-CoA in the cytosol. O-Succinylbenzoate:CoA ligase (AMP-forming) (EC 6.2.1.26), encoded by 1450649_._3_._peg_._342.
- H+ + Succinylbenzoyl-CoA → H2O + 1,4-Dihydroxy-2-naphthoyl-CoA in the cytosol. 4-(2-carboxyphenyl)-4-oxobutanoyl-CoA dehydratase (cyclizing) (EC 4.1.3.36), encoded by 1450649_._3_._peg_._343.
- S-Adenosyl-L-methionine + 2-Octaprenyl-6-methoxy-1,4-benzoquinone → S-Adenosyl-homocysteine + H+ + 2-Octaprenyl-3-methyl-6-methoxy-1,4-benzoquinone in the cytosol. rxn03397_c (EC 2.1.1.201), no gene assigned.
- NADPH + O2 + H+ + 2-Octaprenyl-3-methyl-6-methoxy-1,4-benzoquinone → H2O + NADP + 2-Octaprenyl-3-methyl-5-hydroxy-6-methoxy-1,4-benzoquinone in the cytosol. 2-Octaprenyl-3-methyl-6-methoxy-1,4-benzoquinone ,NADPH2:oxygen oxidoreductase (EC 1.14.13.-), no gene assigned.
- S-Adenosyl-L-methionine + 2-Octaprenyl-3-methyl-5-hydroxy-6-methoxy-1,4-benzoquinone → S-Adenosyl-homocysteine + H+ + Ubiquinone-8 in the cytosol. 3-demethylubiquinone-9 3-o-methyltransferase (EC 2.1.1.64), no gene assigned.
- 4-Hydroxybenzoate + Farnesylfarnesylgeraniol → PPi + H+ + 3-Octaprenyl-4-hydroxybenzoate in the cytosol. all-trans-octaprenyl-diphosphate:4-hydroxybenzoate 3-octaprenyltransferase (EC 2.5.1.-, 2.5.1.39), no gene assigned.
- H+ + 3-Octaprenyl-4-hydroxybenzoate → CO2 + 2-Octaprenylphenol in the cytosol. 3-octaprenyl-4-hydroxybenzoate carboxy-lyase (EC 4.1.1.-), no gene assigned.
- S-Adenosyl-L-methionine + 2-Octaprenyl-6-hydroxyphenol → S-Adenosyl-homocysteine + H+ + 2-Octaprenyl-6-methoxyphenol in the cytosol. S-adenosyl-L-methionine:3-(all-trans-octaprenyl)benzene-1,2-diol 2-O-methyltransferase (EC 2.1.1.222), no gene assigned.

Genes: 1450649_._3_._peg_._1552, 1450649_._3_._peg_._419, 1450649_._3_._peg_._343, 1450649_._3_._peg_._342